Malassezia brasiliensis CBS 14135
=================================

Carbohydrate-active enzymes of this genome, by CAZy family (locus or protein name [GenBank protein]).
Taxonomy ID: 1821822
Lineage: cellular organisms; Eukaryota; Opisthokonta; Fungi; Dikarya; Basidiomycota; Ustilaginomycotina; Malasseziomycetes; Malasseziales; Malasseziaceae; Malassezia
Glycoside Hydrolases (GH) in 24 proteins; GlycosylTransferases (GT) in 40 proteins; Polysaccharide Lyases (PL) in 1 proteins; Carbohydrate Esterases (CE) in 9 proteins; Auxiliary Activitys (AA) in 8 proteins; Carbohydrate-Binding Modules (CBM) in 2 proteins

GH3 (1): MBRA1_002358 [WFC95705.1]
GH5 (6): MBRA1_003209 (fragment) [WFC96548.1]; MBRA1_002005 [WFC95357.1]; MBRA1_003208 [WFC96547.1]; MBRA1_003210 (fragment) [WFC96549.1]; MBRA1_002863 (fragment) [WFC96207.1]; MBRA1_002526 [WFC95872.1]
GH8 (1): MBRA1_002062 [WFC95414.1]
GH16 (3): MBRA1_001012 [WFC94382.1]; MBRA1_001548 [WFC94910.1]; MBRA1_002068 [WFC95420.1]
GH18 (1): MBRA1_000757 (Cht4) [WFC94125.1]
GH31 (1): MBRA1_002502 (Rot2) [WFC95848.1]
GH37 (1): MBRA1_002472 (Nth1) [WFC95818.1]
GH43 (1): MBRA1_003683 [WFC97016.1]
GH47 (1): MBRA1_003475 [WFC96812.1]
GH47+GT20 (1): MBRA1_001477 [WFC94840.1]
GH55 (1): MBRA1_000023 (fragment) [WFC93403.1]
GH63 (1): MBRA1_000786 (Cwh41) [WFC94154.1]
GH85 (1): MBRA1_000513 [WFC93887.1]
GH128 (2): MBRA1_003813 (fragment) [WFC97147.1]; MBRA1_001689 [WFC95048.1]
GHnc (1): MBRA1_000286 [WFC93664.1]
GT1 (2): MBRA1_003477 [WFC96814.1]; MBRA1_003530 [WFC96867.1]
GT2 (9): MBRA1_001602 [WFC94964.1]; MBRA1_000674 (Chs4_1) [WFC94046.1]; MBRA1_000453 (Chs3_1) [WFC93830.1]; MBRA1_000406 [WFC93783.1]; MBRA1_001721 [WFC95079.1]; MBRA1_002346 (Chs1) [WFC95693.1]; MBRA1_003340 (Dpm1) [WFC96677.1]; MBRA1_003569 (Alg5) [WFC96904.1]; MBRA1_003564 (Chs3_2) [WFC96900.1]
GT4 (4): MBRA1_000801 [WFC94169.1]; MBRA1_003877 (Spt14) [WFC97211.1]; MBRA1_000705 (Alg11_1) [WFC94075.1]; MBRA1_000259 [WFC93637.1]
GT8 (1): MBRA1_001334 (fragment) [WFC94700.1]
GT15 (2): MBRA1_002752 [WFC96096.1]; MBRA1_003419 [WFC96757.1]
GT20 (2): MBRA1_000268 [WFC93646.1]; MBRA1_003237 [WFC96576.1]
GT22 (2): MBRA1_001667 (fragment) [WFC95027.1]; MBRA1_000343 (Ecm39) [WFC93721.1]
GT24 (1): MBRA1_002626 (Kre5) [WFC95970.1]
GT31 (1): MBRA1_001545 (fragment) [WFC94907.1]
GT32 (1): MBRA1_001220 [WFC94587.1]
GT33 (1): MBRA1_001760 (Alg1) [WFC95117.1]
GT39 (3): MBRA1_003925 (Pmt4) [WFC97258.1]; MBRA1_002740 (Pmt1) [WFC96084.1]; MBRA1_003201 (Pmt2) [WFC96540.1]
GT41 (1): MBRA1_003349 [WFC96686.1]
GT48 (1): MBRA1_001147 (Gsl2) [WFC94517.1]
GT50 (1): MBRA1_002988 (Gpi14) [WFC96331.1]
GT57 (2): MBRA1_003861 (Alg8) [WFC97195.1]; MBRA1_002782 (Alg6) [WFC96126.1]
GT58 (1): MBRA1_003165 (Alg3_2) (fragment) [WFC96504.1]
GT59 (1): MBRA1_002774 (Alg10) [WFC96118.1]
GT66 (1): MBRA1_000502 (Stt3) [WFC93876.1]
GT69 (1): MBRA1_001375 [WFC94741.1]
GT76 (1): MBRA1_002410 (Gpi18) [WFC95756.1]
PL35 (1): MBRA1_000298 [WFC93676.1]
CE4 (9): MBRA1_003868 [WFC97202.1]; MBRA1_002597 [WFC95941.1]; MBRA1_003869 [WFC97203.1]; MBRA1_003948 [WFC97281.1]; MBRA1_003870 [WFC97204.1]; MBRA1_003044 [WFC96387.1]; MBRA1_002599 [WFC95943.1]; MBRA1_003867 [WFC97201.1]; MBRA1_003949 [WFC97282.1]
AA1 (1): MBRA1_003680 (fragment) [WFC97013.1]
AA2 (1): MBRA1_000575 (Ccp1) [WFC93949.1]
AA3 (3): MBRA1_002866 [WFC96210.1]; MBRA1_001881 [WFC95234.1]; MBRA1_002865 [WFC96209.1]
AA5 (2): MBRA1_000958 [WFC94328.1]; MBRA1_000447 (fragment) [WFC93824.1]
AAnc (1): MBRA1_003927 [WFC97260.1]
CBM18+GH16 (1): MBRA1_003697 [WFC97030.1]
CBM50 (1): MBRA1_002247 [WFC95596.1]